Seita.3G246000 targets
Setaria italica, PlantRegMap

Method: promoter motif matches that lie in conserved elements or pass the FunTFBS conservation filter

Targets with a functional binding site (FunTFBS) (5):
Seita.1G093400, Seita.3G149100, Seita.3G154700, Seita.5G303700, Seita.6G027700

Targets with a motif in a conserved element (38):
Seita.9G557900, Seita.9G057500, Seita.5G252100, Seita.9G457800, Seita.4G149600, Seita.1G068600, Seita.5G059700, Seita.2G242400, Seita.6G141500, Seita.8G008400, Seita.2G297700, Seita.3G370100, Seita.5G258400, Seita.6G245000, Seita.2G272000, Seita.5G135500, Seita.2G388500, Seita.7G046200, Seita.3G022100, Seita.2G398900, Seita.9G460500, Seita.3G405900, Seita.4G181200, Seita.5G370800, Seita.9G449800,
Seita.5G297800, Seita.2G287200, Seita.6G164400, Seita.5G264400, Seita.7G198000, Seita.3G280100, Seita.3G136000, Seita.1G372000, Seita.9G105300, Seita.3G078600, Seita.4G234100, Seita.9G488800, Seita.2G409600
